Alanine and Aspartate Metabolism in Pseudoxanthomonas suwonensis 11 1
Subsystem of EMBL GEMs Pseudoxanthomonas suwonensis 11 1, a genome-scale metabolic model of Pseudoxanthomonas suwonensis 11 1. It holds 6 reactions and 9 genes.
The model file names no subsystems; reactions are grouped by the subsystem or pathway that their identifiers have in BiGG, VMH, KEGG or MetaCyc, so a group may be only a fragment of its pathway.

reaction | equation | compartment | EC | gene rule | PMID
ALAR: Alanine racemase | L-Alanine <-> D-Alanine | cytosol | 5.1.1.1 | WP_013533984.1 | -
DAAD: D-Amino acid dehydrogenase | D-Alanine + FAD + H2O -> FADH2 + Ammonium + Pyruvate | cytosol | 1.4.99.1 | WP_013533983.1 or WP_013535872.1 | -
ALATA_L: L-alanine transaminase | 2-Oxoglutarate + L-Alanine <-> L-Glutamate + Pyruvate | cytosol | 2.6.1.2 | WP_013536386.1 | -
ASPTA: Aspartate transaminase | 2-Oxoglutarate + L-Aspartate <-> L-Glutamate + Oxaloacetate | cytosol | 2.6.1.1 | WP_013534089.1 or WP_013534951.1 or WP_013536386.1 | -
ASNN: L-asparaginase | L-Asparagine + H2O -> L-Aspartate + Ammonium | cytosol | 3.5.1.38 | WP_081459291.1 | -
ASNS1: Asparagine synthase (glutamine-hydrolysing) | L-Aspartate + ATP + L-Glutamine + H2O -> AMP + L-Asparagine + L-Glutamate + H+ + Diphosphate | cytosol | 6.3.5.4 | WP_013534597.1 or WP_013535411.1 | -

Genes: WP_013533984.1, WP_013536386.1, WP_081459291.1, WP_013534597.1, WP_013535411.1, WP_013534089.1, WP_013534951.1, WP_013533983.1, WP_013535872.1